Peptidoglycan biosynthesis - Streptomyces tabacisoli
KEGG pathway stac00550
Organism: Streptomyces tabacisoli (Prokaryotes > Bacteria > Actinomycetota > Streptomyces)
The steps and any description are KEGG's general ones. This genome's genes are matched to them by orthology.
Only part of this genome's gene assignments is listed here.
Class: Metabolism > Glycan biosynthesis and metabolism

Reactions
UDP-N-acetyl-alpha-D-glucosamine => UDP-N-acetyl-3-(1-carboxyvinyl)-D-glucosamine. Phosphoenolpyruvate + UDP-N-acetyl-alpha-D-glucosamine <=> UDP-N-acetyl-3-(1-carboxyvinyl)-D-glucosamine + Orthophosphate (R00660, EC 2.5.1.7). Catalysed by UDP-N-acetylglucosamine 1-carboxyvinyltransferase: ABII15_29540.
UDP-N-acetyl-3-(1-carboxyvinyl)-D-glucosamine => UDP-N-acetylmuramate. UDP-N-acetylmuramate + NAD+ <=> UDP-N-acetyl-3-(1-carboxyvinyl)-D-glucosamine + NADH + H+ (R03191, EC 1.3.1.98). Catalysed by UDP-N-acetylmuramate dehydrogenase: ABII15_22780.
UDP-N-acetylmuramate => UDP-N-acetylmuramoyl-L-alanine. ATP + UDP-N-acetylmuramate + L-Alanine <=> ADP + Orthophosphate + UDP-N-acetylmuramoyl-L-alanine (R03193, EC 6.3.2.8). Catalysed by UDP-N-acetylmuramate--alanine ligase: murC (ABII15_29885).
UDP-N-acetylmuramoyl-L-alanine => UDP-N-acetylmuramoyl-L-alanyl-D-glutamate. ATP + UDP-N-acetylmuramoyl-L-alanine + D-Glutamate <=> ADP + Orthophosphate + UDP-N-acetylmuramoyl-L-alanyl-D-glutamate (R02783, EC 6.3.2.9). Catalysed by UDP-N-acetylmuramoylalanine--D-glutamate ligase: murD (ABII15_10690).
UDP-N-acetylmuramoyl-L-alanyl-gamma-D-glutamyl-L-lysine + D-Alanyl-D-alanine => UDPMurNAc(oyl-L-Ala-D-gamma-Glu-L-Lys-D-Ala-D-Ala). ATP + UDP-N-acetylmuramoyl-L-alanyl-gamma-D-glutamyl-L-lysine + D-Alanyl-D-alanine <=> ADP + Orthophosphate + UDPMurNAc(oyl-L-Ala-D-gamma-Glu-L-Lys-D-Ala-D-Ala) (R04573, EC 6.3.2.10). Catalysed by UDP-N-acetylmuramoyl-tripeptide--D-alanyl-D-alanine ligase: murF (ABII15_10700).
UDPMurNAc(oyl-L-Ala-D-gamma-Glu-L-Lys-D-Ala-D-Ala) + di-trans,poly-cis-Undecaprenyl phosphate => MurAc(oyl-L-Ala-D-gamma-Glu-L-Lys-D-Ala-D-Ala)-diphospho-undecaprenol. UDPMurNAc(oyl-L-Ala-D-gamma-Glu-L-Lys-D-Ala-D-Ala) + di-trans,poly-cis-Undecaprenyl phosphate <=> UMP + MurAc(oyl-L-Ala-D-gamma-Glu-L-Lys-D-Ala-D-Ala)-diphospho-undecaprenol (R05629, EC 2.7.8.13). Catalysed by phospho-N-acetylmuramoyl-pentapeptide-transferase: mraY (ABII15_10695).
UDP-N-acetylmuramoyl-L-alanyl-gamma-D-glutamyl-meso-2,6-diaminopimelate + D-Alanyl-D-alanine => UDP-N-acetylmuramoyl-L-alanyl-D-glutamyl-6-carboxy-L-lysyl-D-alanyl-D-alanine. ATP + UDP-N-acetylmuramoyl-L-alanyl-gamma-D-glutamyl-meso-2,6-diaminopimelate + D-Alanyl-D-alanine <=> ADP + Orthophosphate + UDP-N-acetylmuramoyl-L-alanyl-D-glutamyl-6-carboxy-L-lysyl-D-alanyl-D-alanine (R04617, EC 6.3.2.10). Catalysed by UDP-N-acetylmuramoyl-tripeptide--D-alanyl-D-alanine ligase: murF.
UDP-N-acetylmuramoyl-L-alanyl-D-glutamyl-6-carboxy-L-lysyl-D-alanyl-D-alanine + di-trans,poly-cis-Undecaprenyl phosphate => Undecaprenyl-diphospho-N-acetylmuramoyl-L-alanyl-D-glutamyl-meso-2,6-diaminopimeloyl-D-alanyl-D-alanine. UDP-N-acetylmuramoyl-L-alanyl-D-glutamyl-6-carboxy-L-lysyl-D-alanyl-D-alanine + di-trans,poly-cis-Undecaprenyl phosphate <=> UMP + Undecaprenyl-diphospho-N-acetylmuramoyl-L-alanyl-D-glutamyl-meso-2,6-diaminopimeloyl-D-alanyl-D-alanine (R05630, EC 2.7.8.13). Catalysed by phospho-N-acetylmuramoyl-pentapeptide-transferase: mraY.
UDP-N-acetyl-3-(1-carboxyvinyl)-D-glucosamine => UDP-N-acetylmuramate. UDP-N-acetylmuramate + NADP+ <=> UDP-N-acetyl-3-(1-carboxyvinyl)-D-glucosamine + NADPH + H+ (R03192, EC 1.3.1.98). Catalysed by UDP-N-acetylmuramate dehydrogenase: ABII15_22780.

Other genes on the map
ftsW (ABII15_10685): (GenBank) putative lipid II flippase FtsW [K03588; EC 2.4.99.28]
ABII15_19045: FtsW\/RodA\/SpoVE family cell cycle protein [K03588; EC 2.4.99.28]
ABII15_26040: FtsW\/RodA\/SpoVE family cell cycle protein [K03588; EC 2.4.99.28]
mrdA (ABII15_13425): penicillin-binding protein 2 [K05515; EC 3.4.16.4]
rodA (ABII15_13420): peptidoglycan glycosyltransferase [K05837; EC 2.4.99.28]
